# Ferriphaselus amnicola OYT1

Carbohydrate-active enzymes of this genome, by CAZy family (locus or protein name [GenBank protein]).
Taxonomy ID: 1188319
Lineage: cellular organisms; Bacteria; Pseudomonadati; Pseudomonadota; Betaproteobacteria; Nitrosomonadales; Gallionellaceae; Ferriphaselus
Glycoside Hydrolases (GH) in 21 proteins; GlycosylTransferases (GT) in 33 proteins; Carbohydrate Esterases (CE) in 1 proteins; Carbohydrate-Binding Modules (CBM) in 4 proteins

GH3
  OYT1_ch1106 [BBE50666.1]
  OYT1_ch1176 [BBE50736.1]
GH5
  OYT1_ch1949 [BBE51475.1]
GH8
  OYT1_ch1983 [BBE51509.1]
GH20
  OYT1_ch0694 [BBE50261.1]
GH23
  OYT1_ch2418 [BBE51931.1]
  OYT1_ch0281 [BBE49854.1]
  OYT1_ch1043 [BBE50603.1]
GH23+CBM50
  OYT1_ch2076 [BBE51601.1]
GH33
  OYT1_ch0403 [BBE49976.1]
GH57
  OYT1_ch2400 [BBE51915.1]
GH73
  OYT1_ch1809 [BBE51340.1]
GH77
  OYT1_ch2401 [BBE51916.1]
GH102
  OYT1_ch2410 [BBE51924.1]
GH103
  OYT1_ch1846 [BBE51374.1]
GH113
  OYT1_ch0588 [BBE50155.1]
GHnc
  OYT1_ch1782 [BBE51315.1]
  OYT1_ch2747 [BBE52253.1]
GT2
  OYT1_ch2097 [BBE51622.1]
  OYT1_ch0128 [BBE49704.1]
  OYT1_ch0688 [BBE50255.1]
  OYT1_ch0120 [BBE49696.1]
  OYT1_ch0586 [BBE50153.1]
  OYT1_ch0017 [BBE49594.1]
  OYT1_ch1985 [BBE51511.1]
GT4
  OYT1_ch1472 [BBE51026.1]
  OYT1_ch0695 [BBE50262.1]
  OYT1_ch0690 [BBE50257.1]
  OYT1_ch0130 [BBE49706.1]
  OYT1_ch0121 [BBE49697.1]
GT5
  OYT1_ch2408 [BBE51923.1]
GT9
  OYT1_ch0400 [BBE49973.1]
  OYT1_ch1529 [BBE51077.1]
  OYT1_ch0031 [BBE49607.1]
GT11
  OYT1_ch0119 [BBE49695.1]
GT19
  OYT1_ch0349 [BBE49922.1]
GT26
  OYT1_ch1471 [BBE51025.1]
GT28
  OYT1_ch0236 [BBE49810.1]
GT30
  OYT1_ch0032 [BBE49608.1]
GT35
  OYT1_ch1007 [BBE50568.1]
  OYT1_ch2329 [BBE51845.1]
GT41
  OYT1_ch0373 [BBE49946.1]
GT51
  OYT1_ch2494 [BBE52007.1]
  OYT1_ch1539 [BBE51087.1]
GT83
  OYT1_ch0806 [BBE50369.1]
GT84+GH189+GH94
  OYT1_ch1164 [BBE50724.1]
GT104
  OYT1_ch2036 [BBE51562.1]
GT119
  OYT1_ch0237 [BBE49811.1]
  OYT1_ch2746 [BBE52252.1]
GT121
  OYT1_ch0127 [BBE49703.1]
GTnc
  OYT1_ch1477 [BBE51031.1]
CE11
  OYT1_ch0229 (fragment) [BBE49803.1]
CBM48+GH13
  OYT1_ch2052 [BBE51577.1]
CBM50
  OYT1_ch0447 [BBE50020.1]
  OYT1_ch2602 [BBE52114.1]